Organism: Corynebacterium silvaticum. Proteins placed by automatic annotation (unreviewed entries).

Member: ribonucleoside-diphosphate reductase (EC 1.17.4.1). Genes: nrdF (CBE74_09795, A0A7Y4PA88), nrdE (CBE74_09485, A0A7Y4PAE2), nrdF (CBE74_09475, A0A7Y4PAF7)
  a 2'-deoxyribonucleoside 5'-diphosphate + [thioredoxin]-disulfide + H2O = a ribonucleoside 5'-diphosphate + [thioredoxin]-dithiol [RHEA:23252]

Pathway: DNA replication (genetic information processing) in Corynebacterium silvaticum.
